A KEGG organism pathway
Organism: Gibbsiella quercinecans (Prokaryotes > Bacteria > Enterobacteria > Gibbsiella)
Derived from the reference map by orthology, which does not show that the pathway is active here.

Reactions
* Chloroacetaldehyde => Chloroacetic acid. Chloroacetaldehyde + NAD+ + H2O <=> Chloroacetic acid + NADH + H+ (R05286, EC 1.2.1.3). Catalysed by aldehyde dehydrogenase (NAD+): AWC35_03900, AWC35_08235.
* Chloroacetic acid => Glycolate. Chloroacetic acid + H2O <=> Glycolate + Hydrochloric acid (R05287, EC 3.8.1.2). Catalysed by 2-haloacid dehalogenase: AWC35_03895.
* trans-3-Chloro-2-propene-1-ol => trans-3-Chloroallyl aldehyde. trans-3-Chloro-2-propene-1-ol + NAD+ <=> trans-3-Chloroallyl aldehyde + NADH + H+ (R05233, EC 1.1.1.1). Catalysed by S-(hydroxymethyl)glutathione dehydrogenase / alcohol dehydrogenase: AWC35_04465; acetaldehyde dehydrogenase / alcohol dehydrogenase: AWC35_00025; alcohol dehydrogenase, propanol-preferring: AWC35_02505, adhP (AWC35_03680).
* trans-3-Chloroallyl aldehyde => trans-3-Chloroacrylic acid. trans-3-Chloroallyl aldehyde + H2O <=> trans-3-Chloroacrylic acid + 2 H+ (R05237, EC 1.2.1.3). Catalysed by aldehyde dehydrogenase (NAD+): AWC35_03900, AWC35_08235.
* cis-3-Chloro-2-propene-1-ol => cis-3-Chloroallyl aldehyde. cis-3-Chloro-2-propene-1-ol + NAD+ <=> cis-3-Chloroallyl aldehyde + NADH + H+ (R05234, EC 1.1.1.1). Catalysed by S-(hydroxymethyl)glutathione dehydrogenase / alcohol dehydrogenase: AWC35_04465; acetaldehyde dehydrogenase / alcohol dehydrogenase: AWC35_00025; alcohol dehydrogenase, propanol-preferring: AWC35_02505, adhP.
* cis-3-Chloroallyl aldehyde => cis-3-Chloroacrylic acid. cis-3-Chloroallyl aldehyde + H2O <=> cis-3-Chloroacrylic acid + 2 H+ (R05238, EC 1.2.1.3). Catalysed by aldehyde dehydrogenase (NAD+): AWC35_03900, AWC35_08235.

Name of this pathway: Chloroalkane and chloroalkene degradation - Gibbsiella quercinecans
KEGG pathway gqu00625
Class: Metabolism > Xenobiotics biodegradation and metabolism
